Pathway: Citrate cycle (TCA cycle) - Lactobacillus sp. wkB8
KEGG pathway law00020
Organism: Lactobacillus sp. wkB8 (Prokaryotes > Bacteria > Bacilli > Lactobacillus)
Projected from a reference pathway through KEGG orthologs, so not all of it need apply to this organism.
Only part of this genome's gene assignments is listed here.
Class: Metabolism > Carbohydrate metabolism

## Reactions
- Fumarate <=> (S)-Malate. (S)-Malate <=> Fumarate + H2O (R01082, EC 4.2.1.2). Catalysed by fumarate hydratase, class II: LACWKB8_1020.
